Organism: Oryza glumaepatula
Source: PlantRegMap
Method: promoter scan with the factor's binding motif, no further support

Genes with the motif in their promoter (666):
EPlOGLuG00000000028, EPlOGLuG00000000034, EPlOGLuG00000000077, EPlOGLuG00000000278, EPlOGLuG00000000557, EPlOGLuG00000000646, EPlOGLuG00000000724, EPlOGLuG00000000726, EPlOGLuG00000000745, EPlOGLuG00000000774, EPlOGLuG00000000805, EPlOGLuG00000000876, EPlOGLuG00000000935, EPlOGLuG00000001032, EPlOGLuG00000001070, EPlOGLuG00000001149, EPlOGLuG00000001157, EPlOGLuG00000001284, EPlOGLuG00000001323, EPlOGLuG00000001476, EPlOGLuG00000001551, EPlOGLuG00000001606, EPlOGLuG00000001683, EPlOGLuG00000001771, EPlOGLuG00000001779,
EPlOGLuG00000002012, EPlOGLuG00000002146, EPlOGLuG00000002187, EPlOGLuG00000002416, EPlOGLuG00000002424, EPlOGLuG00000002462, EPlOGLuG00000002702, EPlOGLuG00000002742, EPlOGLuG00000003185, EPlOGLuG00000003186, EPlOGLuG00000003461, OGLUM01G00060, OGLUM01G00130, OGLUM01G00910, OGLUM01G02130, OGLUM01G02770, OGLUM01G03400, OGLUM01G03760, OGLUM01G05300, OGLUM01G06320, OGLUM01G06780, OGLUM01G07190, OGLUM01G07910, OGLUM01G08280, OGLUM01G09060,
OGLUM01G09500, OGLUM01G09700, OGLUM01G09790, OGLUM01G10130, OGLUM01G10390, OGLUM01G10860, OGLUM01G11790, OGLUM01G12700, OGLUM01G13770, OGLUM01G14450, OGLUM01G16350, OGLUM01G16960, OGLUM01G18080, OGLUM01G18960, OGLUM01G20140, OGLUM01G20310, OGLUM01G20680, OGLUM01G21900, OGLUM01G23240, OGLUM01G23310, OGLUM01G23920, OGLUM01G24080, OGLUM01G24150, OGLUM01G24890, OGLUM01G25740,
OGLUM01G25780, OGLUM01G26390, OGLUM01G26500, OGLUM01G27190, OGLUM01G28530, OGLUM01G28660, OGLUM01G29250, OGLUM01G29540, OGLUM01G30540, OGLUM01G31210, OGLUM01G31860, OGLUM01G33150, OGLUM01G34660, OGLUM01G35840, OGLUM01G35930, OGLUM01G36840, OGLUM01G37990, OGLUM01G38870, OGLUM01G39080, OGLUM01G39280, OGLUM01G39730, OGLUM01G40500, OGLUM01G40750, OGLUM01G41160, OGLUM01G42580,
OGLUM01G42780, OGLUM01G42990, OGLUM01G44040, OGLUM01G44420, OGLUM01G44920, OGLUM01G44980, OGLUM01G45070, OGLUM01G45230, OGLUM01G45260, OGLUM01G46040, OGLUM01G46670, OGLUM01G47120, OGLUM01G48840, OGLUM01G49170, OGLUM01G49430, OGLUM01G49540, OGLUM01G49620, OGLUM01G49690, OGLUM02G01210, OGLUM02G01280, OGLUM02G01450, OGLUM02G01670, OGLUM02G01910, OGLUM02G02090, OGLUM02G02180,
OGLUM02G03090, OGLUM02G03900, OGLUM02G04860, OGLUM02G05020, OGLUM02G05790, OGLUM02G05960, OGLUM02G07310, OGLUM02G10920, OGLUM02G11480, OGLUM02G11960, OGLUM02G12240, OGLUM02G12290, OGLUM02G13380, OGLUM02G14420, OGLUM02G14590, OGLUM02G14710, OGLUM02G15760, OGLUM02G15950, OGLUM02G15970, OGLUM02G16500, OGLUM02G16660, OGLUM02G17480, OGLUM02G18530, OGLUM02G18920, OGLUM02G20200,
OGLUM02G20390, OGLUM02G21950, OGLUM02G24160, OGLUM02G24940, OGLUM02G25180, OGLUM02G27420, OGLUM02G27870, OGLUM02G28210, OGLUM02G28970, OGLUM02G29070, OGLUM02G31340, OGLUM02G31750, OGLUM02G31910, OGLUM02G32320, OGLUM02G32610, OGLUM02G32980, OGLUM02G33890, OGLUM02G33930, OGLUM02G34690, OGLUM02G35670, OGLUM02G36140, OGLUM02G36910, OGLUM02G38110, OGLUM02G38350, OGLUM02G38360,
OGLUM02G38790, OGLUM02G38910, OGLUM03G00020, OGLUM03G03280, OGLUM03G04440, OGLUM03G05090, OGLUM03G05130, OGLUM03G05400, OGLUM03G06320, OGLUM03G08510, OGLUM03G08750, OGLUM03G09810, OGLUM03G10400, OGLUM03G10620, OGLUM03G10760, OGLUM03G11140, OGLUM03G11180, OGLUM03G12150, OGLUM03G12520, OGLUM03G12710, OGLUM03G13390, OGLUM03G14050, OGLUM03G15970, OGLUM03G18050, OGLUM03G19340,
OGLUM03G19750, OGLUM03G19990, OGLUM03G20130, OGLUM03G20580, OGLUM03G20980, OGLUM03G21640, OGLUM03G21690, OGLUM03G21950, OGLUM03G22030, OGLUM03G22850, OGLUM03G22890, OGLUM03G24480, OGLUM03G24710, OGLUM03G24720, OGLUM03G25630, OGLUM03G25810, OGLUM03G25960, OGLUM03G26030, OGLUM03G26040, OGLUM03G26510, OGLUM03G26550, OGLUM03G26710, OGLUM03G26760, OGLUM03G26780, OGLUM03G27800,
OGLUM03G27870, OGLUM03G28260, OGLUM03G28810, OGLUM03G29180, OGLUM03G29400, OGLUM03G29730, OGLUM03G30300, OGLUM03G30530, OGLUM03G30990, OGLUM03G31160, OGLUM03G31230, OGLUM03G31300, OGLUM03G31980, OGLUM03G32220, OGLUM03G34240, OGLUM03G34980, OGLUM03G35580, OGLUM03G36170, OGLUM03G36370, OGLUM03G36390, OGLUM03G36820, OGLUM03G36830, OGLUM03G37000, OGLUM03G37340, OGLUM03G37680,
OGLUM03G38990, OGLUM03G39020, OGLUM03G39570, OGLUM03G40350, OGLUM03G40400, OGLUM03G40760, OGLUM03G41160, OGLUM03G41600, OGLUM03G41610, OGLUM04G00180, OGLUM04G00210, OGLUM04G00300, OGLUM04G01160, OGLUM04G04360, OGLUM04G04800, OGLUM04G05110, OGLUM04G05290, OGLUM04G05750, OGLUM04G05940, OGLUM04G07480, OGLUM04G07860, OGLUM04G08290, OGLUM04G09510, OGLUM04G09740, OGLUM04G09940,
OGLUM04G10060, OGLUM04G10070, OGLUM04G10800, OGLUM04G11080, OGLUM04G12130, OGLUM04G12550, OGLUM04G13090, OGLUM04G13390, OGLUM04G13900, OGLUM04G13930, OGLUM04G14870, OGLUM04G16440, OGLUM04G17760, OGLUM04G18280, OGLUM04G18850, OGLUM04G19570, OGLUM04G19690, OGLUM04G19700, OGLUM04G21040, OGLUM04G21290, OGLUM04G24170, OGLUM04G24740, OGLUM04G25190, OGLUM04G25730, OGLUM04G25820,
OGLUM04G25860, OGLUM04G25990, OGLUM04G26190, OGLUM04G27710, OGLUM04G28270, OGLUM05G00760, OGLUM05G01320, OGLUM05G01810, OGLUM05G02010, OGLUM05G02330, OGLUM05G02350, OGLUM05G02760, OGLUM05G03010, OGLUM05G03870, OGLUM05G04380, OGLUM05G04530, OGLUM05G05100, OGLUM05G05120, OGLUM05G05140, OGLUM05G05360, OGLUM05G05820, OGLUM05G06070, OGLUM05G06220, OGLUM05G06240, OGLUM05G07090,
OGLUM05G07300, OGLUM05G07690, OGLUM05G07950, OGLUM05G08120, OGLUM05G08170, OGLUM05G08380, OGLUM05G08480, OGLUM05G08550, OGLUM05G08730, OGLUM05G10080, OGLUM05G11080, OGLUM05G11850, OGLUM05G11940, OGLUM05G12050, OGLUM05G12120, OGLUM05G13740, OGLUM05G15080, OGLUM05G15310, OGLUM05G15370, OGLUM05G15740, OGLUM05G16300, OGLUM05G16310, OGLUM05G16510, OGLUM05G17450, OGLUM05G17620,
OGLUM05G18110, OGLUM05G18830, OGLUM05G19530, OGLUM05G19630, OGLUM05G19700, OGLUM05G20830, OGLUM05G20840, OGLUM05G21030, OGLUM05G22110, OGLUM05G23120, OGLUM05G23210, OGLUM05G23430, OGLUM05G23570, OGLUM05G23580, OGLUM05G23810, OGLUM05G24090, OGLUM05G24220, OGLUM05G24320, OGLUM05G24370, OGLUM05G25620, OGLUM05G25930, OGLUM05G25940, OGLUM05G26150, OGLUM05G26840, OGLUM05G27040,
OGLUM06G00090, OGLUM06G00880, OGLUM06G01600, OGLUM06G03310, OGLUM06G03320, OGLUM06G03330, OGLUM06G03960, OGLUM06G05130, OGLUM06G06200, OGLUM06G07490, OGLUM06G07610, OGLUM06G07980, OGLUM06G08430, OGLUM06G09730, OGLUM06G10450, OGLUM06G11700, OGLUM06G12090, OGLUM06G12740, OGLUM06G14820, OGLUM06G15420, OGLUM06G15650, OGLUM06G16390, OGLUM06G16700, OGLUM06G16710, OGLUM06G17850,
OGLUM06G19230, OGLUM06G19380, OGLUM06G19470, OGLUM06G19750, OGLUM06G20170, OGLUM06G20480, OGLUM06G20770, OGLUM06G21410, OGLUM06G21420, OGLUM06G22220, OGLUM06G22460, OGLUM06G22790, OGLUM06G22910, OGLUM06G23950, OGLUM06G25210, OGLUM06G25840, OGLUM06G26950, OGLUM06G27900, OGLUM06G27930, OGLUM06G28170, OGLUM06G28580, OGLUM06G29090, OGLUM06G29580, OGLUM07G01680, OGLUM07G02160,
OGLUM07G03510, OGLUM07G03740, OGLUM07G03750, OGLUM07G04220, OGLUM07G04710, OGLUM07G05680, OGLUM07G05950, OGLUM07G06260, OGLUM07G06790, OGLUM07G06860, OGLUM07G06870, OGLUM07G07530, OGLUM07G07800, OGLUM07G08080, OGLUM07G10560, OGLUM07G11410, OGLUM07G11780, OGLUM07G12060, OGLUM07G12290, OGLUM07G13140, OGLUM07G13270, OGLUM07G13380, OGLUM07G13480, OGLUM07G15570, OGLUM07G15780,
OGLUM07G17320, OGLUM07G18310, OGLUM07G19250, OGLUM07G19440, OGLUM07G19620, OGLUM07G20840, OGLUM07G20950, OGLUM07G21650, OGLUM07G21700, OGLUM07G23460, OGLUM07G23850, OGLUM07G24290, OGLUM07G24910, OGLUM07G25110, OGLUM07G25230, OGLUM07G26520, OGLUM07G26970, OGLUM07G26980, OGLUM08G00110, OGLUM08G00220, OGLUM08G00590, OGLUM08G01390, OGLUM08G02240, OGLUM08G02680, OGLUM08G03360,
OGLUM08G04440, OGLUM08G04790, OGLUM08G05680, OGLUM08G05900, OGLUM08G06210, OGLUM08G06560, OGLUM08G06860, OGLUM08G07000, OGLUM08G07060, OGLUM08G07070, OGLUM08G08020, OGLUM08G09140, OGLUM08G09340, OGLUM08G11200, OGLUM08G11460, OGLUM08G13340, OGLUM08G13400, OGLUM08G13430, OGLUM08G13640, OGLUM08G14200, OGLUM08G14640, OGLUM08G14880, OGLUM08G15060, OGLUM08G15560, OGLUM08G16210,
OGLUM08G16640, OGLUM08G16850, OGLUM08G17150, OGLUM08G18800, OGLUM08G19790, OGLUM08G20490, OGLUM08G20730, OGLUM08G20940, OGLUM08G21150, OGLUM08G21380, OGLUM08G22410, OGLUM08G22560, OGLUM08G22840, OGLUM08G23300, OGLUM08G23940, OGLUM08G25430, OGLUM09G00140, OGLUM09G00440, OGLUM09G00920, OGLUM09G02060, OGLUM09G02630, OGLUM09G03590, OGLUM09G03850, OGLUM09G04090, OGLUM09G05220,
OGLUM09G05620, OGLUM09G06220, OGLUM09G07060, OGLUM09G07250, OGLUM09G07320, OGLUM09G07350, OGLUM09G08030, OGLUM09G08950, OGLUM09G09950, OGLUM09G11570, OGLUM09G12180, OGLUM09G12520, OGLUM09G13470, OGLUM09G15450, OGLUM09G15830, OGLUM09G15870, OGLUM09G16040, OGLUM09G17550, OGLUM09G18860, OGLUM09G19880, OGLUM09G20220, OGLUM10G00450, OGLUM10G00500, OGLUM10G01220, OGLUM10G01590,
OGLUM10G01620, OGLUM10G02290, OGLUM10G02560, OGLUM10G02990, OGLUM10G03010, OGLUM10G03980, OGLUM10G04020, OGLUM10G05940, OGLUM10G05960, OGLUM10G06320, OGLUM10G07160, OGLUM10G07280, OGLUM10G07290, OGLUM10G07710, OGLUM10G07720, OGLUM10G07790, OGLUM10G08270, OGLUM10G08880, OGLUM10G09080, OGLUM10G09260, OGLUM10G09330, OGLUM10G09740, OGLUM10G10420, OGLUM10G11730, OGLUM10G12000,
OGLUM10G13420, OGLUM10G13430, OGLUM10G14380, OGLUM10G14770, OGLUM10G15160, OGLUM10G16030, OGLUM10G16620, OGLUM10G16950, OGLUM10G20020, OGLUM11G00840, OGLUM11G00880, OGLUM11G01160, OGLUM11G01630, OGLUM11G02880, OGLUM11G03920, OGLUM11G04200, OGLUM11G04890, OGLUM11G05320, OGLUM11G05770, OGLUM11G06000, OGLUM11G07570, OGLUM11G08090, OGLUM11G08160, OGLUM11G08840, OGLUM11G08960,
OGLUM11G08990, OGLUM11G09120, OGLUM11G09260, OGLUM11G09630, OGLUM11G10050, OGLUM11G10790, OGLUM11G11400, OGLUM11G11430, OGLUM11G11810, OGLUM11G12880, OGLUM11G13360, OGLUM11G13820, OGLUM11G14120, OGLUM11G17080, OGLUM11G17570, OGLUM11G17620, OGLUM11G17950, OGLUM11G17960, OGLUM11G18720, OGLUM11G18880, OGLUM11G19300, OGLUM11G19420, OGLUM11G19840, OGLUM11G20150, OGLUM11G20750,
OGLUM11G21960, OGLUM11G22720, OGLUM12G00970, OGLUM12G01200, OGLUM12G01850, OGLUM12G01960, OGLUM12G02060, OGLUM12G02950, OGLUM12G03810, OGLUM12G04900, OGLUM12G05100, OGLUM12G05580, OGLUM12G06010, OGLUM12G06180, OGLUM12G06800, OGLUM12G07480, OGLUM12G08050, OGLUM12G09420, OGLUM12G09560, OGLUM12G10130, OGLUM12G10480, OGLUM12G11160, OGLUM12G12990, OGLUM12G13180, OGLUM12G13200,
OGLUM12G13300, OGLUM12G13580, OGLUM12G14040, OGLUM12G14500, OGLUM12G14600, OGLUM12G16720, OGLUM12G16770, OGLUM12G16960, OGLUM12G17460, OGLUM12G17880, OGLUM12G18020, OGLUM12G18490, OGLUM12G19700, OGLUM12G19720, OGLUM12G20040, OGLUM12G20710

Regulon: OGLUM04G10720 targets
